Organism: Secale cereale
Source: MapMan bin assignment (PLAZA 5.0)

Genes assigned to this bin (3):
- GWHGASIY018973
- GWHGASIY035194
- GWHGASIY019200

MapMan bin: Vesicle trafficking > post-Golgi trafficking > target membrane fusion > membrane fusion complexes > Qc-type SNARE components > SYP6-group component
Identifier: 22.3.5.1.4.2
Parent bin: Vesicle trafficking > post-Golgi trafficking > target membrane fusion > membrane fusion complexes > Qc-type SNARE components
